Pathway: C5-Branched dibasic acid metabolism - Thalassospira tepidiphila
KEGG pathway ttb00660
Organism: Thalassospira tepidiphila (Prokaryotes > Bacteria > Alphaproteobacteria > Thalassospira)
Genes are placed on KEGG's reference pathway by orthology. The organism may not use every step.
Only part of this genome's gene assignments is listed here.
Class: Metabolism > Carbohydrate metabolism

[Reactions]
(R)-2-Methylmalate <=> 2-Methylmaleate. (R)-2-Methylmalate <=> 2-Methylmaleate + H2O (R03896, EC 4.2.1.35). Catalysed by 3-isopropylmalate/(R)-2-methylmalate dehydratase large subunit: leuC (MACH01_03080); 3-isopropylmalate/(R)-2-methylmalate dehydratase small subunit: leuD (MACH01_03060).
2-Methylmaleate <=> D-erythro-3-Methylmalate. 2-Methylmaleate + H2O <=> D-erythro-3-Methylmalate (R03898, EC 4.2.1.35). Catalysed by 3-isopropylmalate/(R)-2-methylmalate dehydratase large subunit: leuC; 3-isopropylmalate/(R)-2-methylmalate dehydratase small subunit: leuD.
Pyruvate => (S)-2-Acetolactate. (S)-2-Acetolactate + CO2 <=> 2 Pyruvate (R00226, EC 2.2.1.6). Catalysed by acetolactate synthase I/II/III large subunit: MACH01_27750; acetolactate synthase I/III small subunit: ilvH (MACH01_27760).
Propanoyl-CoA + Glyoxylate <=> L-erythro-3-Methylmalyl-CoA (R00934, EC 4.1.3.24). Catalysed by malyl-CoA/(S)-citramalyl-CoA lyase: MACH01_05680.
Itaconate <=> Itaconyl-CoA. ATP + Itaconate + CoA <=> ADP + Orthophosphate + Itaconyl-CoA (R02404, EC 6.2.1.5). Catalysed by succinyl-CoA synthetase alpha subunit: MACH01_02340; succinyl-CoA synthetase beta subunit: sucC (MACH01_02350).
(3S)-Citramalyl-CoA <=> Pyruvate. (3S)-Citramalyl-CoA <=> Acetyl-CoA + Pyruvate (R00237, EC 4.1.3.25). Catalysed by malyl-CoA/(S)-citramalyl-CoA lyase: MACH01_05680.
